Organism: Phenylobacterium haematophilum. Proteins placed by automatic annotation (unreviewed entries).

Sub-pathway: ADP-L-glycero-beta-D-manno-heptose from D-glycero-beta-D-manno-heptose 7-phosphate
Step 3 of 4: D-glycero-beta-D-manno-heptose 1-phosphate adenylyltransferase (EC 2.7.7.70); D-glycero-beta-D-manno-heptose-7-phosphate kinase (EC 2.7.1.167). Genes: hldE (GGQ61_000757, A0A839ZXP5)
  D-glycero-beta-D-manno-heptose 1-phosphate + ATP + H(+) = ADP-D-glycero-beta-D-manno-heptose + diphosphate [RHEA:27465]
  D-glycero-beta-D-manno-heptose 7-phosphate + ATP = D-glycero-beta-D-manno-heptose 1,7-bisphosphate + ADP + H(+) [RHEA:27473]
Step 4 of 4: ADP-glyceromanno-heptose 6-epimerase (EC 5.1.3.20). Genes: hldD (GGQ61_000756, A0A839ZWA8)
  ADP-D-glycero-beta-D-manno-heptose = ADP-L-glycero-beta-D-manno-heptose [RHEA:17577]

Pathway: ADP-L-glycero-beta-D-manno-heptose biosynthesis (nucleotide-sugar biosynthesis) in Phenylobacterium haematophilum.
